Flagellar assembly - Pseudopedobacter saltans
KEGG pathway psn02040
Organism: Pseudopedobacter saltans (Prokaryotes > Bacteria > Bacteroidota > Pseudopedobacter)
Genes are placed on KEGG's reference pathway by orthology. The organism may not use every step.
Class: Cellular Processes > Cell motility

Genes:
- Pedsa_2610: OmpA/MotB domain protein [K02557]
- Pedsa_2531: OmpA/MotB domain protein [K02557]
- Pedsa_0437: RNA polymerase, sigma 70 subunit, RpoD subfamily [K03086]
- Pedsa_1762: RNA polymerase, sigma 54 subunit, RpoN/SigL [K03092]
